EMBL GEMs Mycobacterium gilvum Spyr1: Glycine, serine, alanine, and threonine metabolism
Organism: Mycobacterium gilvum Spyr1
3 reactions and 3 genes.
The model file names no subsystems; reactions are grouped by the subsystem or pathway that their identifiers have in BiGG, VMH, KEGG or MetaCyc, so a group may be only a fragment of its pathway.

1. HSDx, EC 1.1.1.3
   L-Homoserine + NAD+ ⇌ L-Aspartate 4-semialdehyde + H+ + NADH  (cytosol)
   Genes: WP_013471175.1

2. L-allo-Threonine Aldolase, EC 4.1.2.5
   L-Allo-threonine → Acetaldehyde + Glycine  (cytosol)
   Genes: WP_013471042.1 or WP_013472779.1

3. Threonine aldolase, EC 4.1.2.5
   L-Threonine → Acetaldehyde + Glycine  (cytosol)
   Genes: WP_013471042.1 or WP_013472779.1